Arginine and proline metabolism in Lactobacillus kitasatonis
Subsystem of Lactobacillus_kitasatonis_MAG_01_testmultiplegenomes (TheMEMOLab/SalmonMicrobialGenomeAtlas_SMGA), a genome-scale metabolic model of Lactobacillus kitasatonis. It holds 3 reactions and 5 genes.

reaction | equation | compartment | EC | gene rule | PMID
Arginine deiminase | L-arginine + H2O => L-citrulline + Ammonium | cytosol | - | Lactobacillus_kitasatonis_MAG_01__testmultiplegenomes.RAST.CDS.2207 or Lactobacillus_kitasatonis_MAG_01__testmultiplegenomes.RAST.CDS.2208 | -
Carbamate kinase | ATP + CO2 + Ammonium <=> ADP + Carbamoyl phosphate + 2 H+ | cytosol | 2.7.2.2 | Lactobacillus_kitasatonis_MAG_01__testmultiplegenomes.RAST.CDS.601 or Lactobacillus_kitasatonis_MAG_01__testmultiplegenomes.RAST.CDS.600 | -
methylthioadenosine nucleosidase | 5-Methylthioadenosine + H2O => 5-Methylthio-D-ribose + Adenine | cytosol | 3.2.2.16, 3.2.2.9 | Lactobacillus_kitasatonis_MAG_01__testmultiplegenomes.RAST.CDS.1397 and Lactobacillus_kitasatonis_MAG_01__testmultiplegenomes.RAST.CDS.1397 | -